Oxidative phosphorylation in Chloroflexus aggregans DSM 9485

Class: Energy metabolism. Proteins placed by automatic annotation (unreviewed entries).

Member: cytochrome-c oxidase (EC 7.1.1.9). Genes: Cagg_1521 (B8G9D4)
  4 Fe(II)-[cytochrome c] + O2 + 8 H(+)(in) = 4 Fe(III)-[cytochrome c] + 2 H2O + 4 H(+)(out) [RHEA:11436]
